Pathway: Cyanoamino acid metabolism - Dactylosporangium fulvum
KEGG pathway dfu00460
Organism: Dactylosporangium fulvum (Prokaryotes > Bacteria > Actinomycetota > Dactylosporangium)
Projected from a reference pathway through KEGG orthologs, so not all of it need apply to this organism.
Class: Metabolism > Metabolism of other amino acids

## Reactions
  3-Cyano-L-alanine => gamma-Glutamyl-beta-cyanoalanine. 3-Cyano-L-alanine + L-Glutamate <=> gamma-Glutamyl-beta-cyanoalanine + H2O (R03970, EC 2.3.2.2). Catalysed by gamma-glutamyltranspeptidase / glutathione hydrolase: Dfulv_03590, Dfulv_34105, ggt (Dfulv_46935).
  3-Aminopropiononitrile => gamma-Glutamyl-beta-aminopropiononitrile. 3-Aminopropiononitrile + L-Glutamate <=> gamma-Glutamyl-beta-aminopropiononitrile + H2O (R03971, EC 2.3.2.2). Catalysed by gamma-glutamyltranspeptidase / glutathione hydrolase: Dfulv_03590, Dfulv_34105, ggt.
  Dhurrin => (S)-4-Hydroxymandelonitrile. Dhurrin + H2O <=> (S)-4-Hydroxymandelonitrile + beta-D-Glucose (R10035, EC 3.2.1.21). Catalysed by beta-glucosidase: Dfulv_08960, Dfulv_13420, Dfulv_16345, Dfulv_25405, Dfulv_26380, Dfulv_38585, Dfulv_39980.
  Glycine <=> L-Serine. 5,10-Methylenetetrahydrofolate + Glycine + H2O <=> Tetrahydrofolate + L-Serine (R00945, EC 2.1.2.1). Catalysed by glycine hydroxymethyltransferase: Dfulv_06760, Dfulv_07305, Dfulv_18330, Dfulv_20200, Dfulv_31775, Dfulv_33805.
  Prunasin => Mandelonitrile. Prunasin + H2O <=> Mandelonitrile + D-Glucose (R02558, EC 3.2.1.21). Catalysed by beta-glucosidase: Dfulv_08960, Dfulv_13420, Dfulv_16345, Dfulv_25405, Dfulv_26380, Dfulv_38585, Dfulv_39980.
  Amygdalin => Prunasin. Prunasin + D-Glucose <=> Amygdalin + H2O (R02985, EC 3.2.1.21). Catalysed by beta-glucosidase: Dfulv_08960, Dfulv_13420, Dfulv_16345, Dfulv_25405, Dfulv_26380, Dfulv_38585, Dfulv_39980.
  Lotaustralin => (2R)-2-Hydroxy-2-methylbutanenitrile. Lotaustralin + H2O <=> (2R)-2-Hydroxy-2-methylbutanenitrile + beta-D-Glucose (R10039, EC 3.2.1.21). Catalysed by beta-glucosidase: Dfulv_08960, Dfulv_13420, Dfulv_16345, Dfulv_25405, Dfulv_26380, Dfulv_38585, Dfulv_39980.
  Linamarin => Acetone cyanohydrin. Linamarin + H2O <=> Acetone cyanohydrin + beta-D-Glucose (R10040, EC 3.2.1.21). Catalysed by beta-glucosidase: Dfulv_08960, Dfulv_13420, Dfulv_16345, Dfulv_25405, Dfulv_26380, Dfulv_38585, Dfulv_39980.
